MapMan bin: Lipid metabolism > fatty acid biosynthesis > mitochondrial fatty acid synthase (mtFAS) system > hydroxyacyl-ACP dehydratase (mtHD)
Species: Magnolia biondii
Database: MapMan bin assignment (PLAZA 5.0)
Identifier: 5.1.5.6
Parent bin: Lipid metabolism > fatty acid biosynthesis > mitochondrial fatty acid synthase (mtFAS) system

Genes assigned to this bin (1):
- MBI04_g27072_MAGBIO
